MapMan bin: Nutrient uptake > metal homeostasis > iron > regulation > bHLH-Ib-class iron/copper homeostasis regulator
Species: Tripterygium wilfordii
Database: MapMan bin assignment (PLAZA 5.0)
Identifier: 25.4.2.1.6
Parent bin: Nutrient uptake > metal homeostasis > iron > regulation

Genes assigned to this bin (3):
- TWI53G2092
- TWI77G0006
- TWI74G0663
